Organism: Aspergillus puulaauensis. Proteins placed by automatic annotation (unreviewed entries).

Other members. Genes: APUU_20538S (A0A7R7XF67), APUU_40474S (A0A7R7XM97), APUU_40472A (A0A7R7XN60), APUU_70083A (A0A7R7XX14), APUU_70043A (A0A7R7XX33), APUU_80364A (A0A7R7XYG4), APUU_11259S (A0A7R8AGY0), APUU_40227S (A0A7R8ANG7)

Pathway: cellulose degradation (glycan metabolism) in Aspergillus puulaauensis.
